Minicystis-rosea (paromita98/RECONSTRUCTION-OF-GENOME-SCALE-METABOLIC-MODEL): trans-caffeate degradation (aerobic)
Organism: Minicystis rosea
6 reactions and 5 genes.

reaction | equation | compartment | EC | gene rule | PMID
rxn01182_c0: 4-Coumarate:CoA ligase (AMP-forming) | ATP + CoA + 4-Coumarate => H+ + AMP + PPi + 4-Coumaroyl-CoA | cytosol | 6.2.1.12 | NZ_CP016211_1_5548395_5550164 | -
rxn01427_c0: Caffeate:CoA ligase (AMP-forming) | ATP + CoA + Caffeate => H+ + AMP + PPi + Caffeoyl-CoA | cytosol | 6.2.1.12 | NZ_CP016211_1_5548395_5550164 | -
rxn01571_c0: Ferulate:CoA ligase (AMP-forming) | ATP + CoA + Ferulate => H+ + AMP + PPi + Feruloyl-CoA | cytosol | 6.2.1.12 | NZ_CP016211_1_13304001_13305551 or NZ_CP016211_1_4373717_4372296 or NZ_CP016211_1_5282136_5280625 or NZ_CP016211_1_5548395_5550164 or NZ_CP016211_1_8035431_8036960 | -
rxn01590_c0: Sinapate:CoA ligase (AMP-forming) | ATP + CoA + Sinapate => H+ + AMP + PPi + Sinapoyl-CoA | cytosol | 6.2.1.12 | NZ_CP016211_1_5548395_5550164 | -
rxn01613_c0: trans-Cinnamate:CoA ligase (AMP-forming) | ATP + CoA + (E)-Cinnamate => H+ + AMP + PPi + Cinnamoyl-CoA | cytosol | 6.2.1.12 | NZ_CP016211_1_5548395_5550164 | -
rxn04437_c0: 4-coumarate:CoA ligase (AMP-forming) | ATP + CoA + 5-Hydroxyferulate => AMP + PPi + 5-Hydroxyferuloyl-CoA | cytosol | 6.2.1.12 | NZ_CP016211_1_5548395_5550164 | -

Genes: NZ_CP016211_1_5548395_5550164, NZ_CP016211_1_13304001_13305551, NZ_CP016211_1_4373717_4372296, NZ_CP016211_1_5282136_5280625, NZ_CP016211_1_8035431_8036960